Glutathione metabolism in Cupriavidus phytorum

Class: Sulfur metabolism. Proteins placed by automatic annotation (unreviewed entries).

Member: glutathione gamma-glutamate hydrolase (EC 3.4.19.13); gamma-glutamyltransferase (EC 2.3.2.2). Genes: C7416_101995 (A0A2W7PES8), C7416_109209 (A0A2W7PJ88)
  glutathione + H2O = L-cysteinylglycine + L-glutamate [RHEA:28807]
  an N-terminal (5-L-glutamyl)-[peptide] + an alpha-amino acid = 5-L-glutamyl amino acid + an N-terminal L-alpha-aminoacyl-[peptide] [RHEA:23904]
  an S-substituted glutathione + H2O = an S-substituted L-cysteinylglycine + L-glutamate [RHEA:59468]
Member: glutathione gamma-glutamate hydrolase (EC 3.4.19.13); gamma-glutamyltransferase (EC 2.3.2.2). Genes: C7416_10594 (A0A2W7PIB1)
  glutathione + H2O = L-cysteinylglycine + L-glutamate [RHEA:28807]
  an S-substituted glutathione + H2O = an S-substituted L-cysteinylglycine + L-glutamate [RHEA:59468]
  an N-terminal (5-L-glutamyl)-[peptide] + an alpha-amino acid = 5-L-glutamyl amino acid + an N-terminal L-alpha-aminoacyl-[peptide] [RHEA:23904]
Member: glutathione gamma-glutamate hydrolase (EC 3.4.19.13); gamma-glutamyltransferase (EC 2.3.2.2). Genes: C7416_104568 (A0A2W7P0E5)
  an S-substituted glutathione + H2O = an S-substituted L-cysteinylglycine + L-glutamate [RHEA:59468]
  an N-terminal (5-L-glutamyl)-[peptide] + an alpha-amino acid = 5-L-glutamyl amino acid + an N-terminal L-alpha-aminoacyl-[peptide] [RHEA:23904]
  glutathione + H2O = L-cysteinylglycine + L-glutamate [RHEA:28807]
